A KEGG organism pathway
Organism: Fretibacter rubidus (Prokaryotes > Bacteria > Alphaproteobacteria > Fretibacter)
The steps and any description are KEGG's general ones. This genome's genes are matched to them by orthology.
Only part of this genome's gene assignments is listed here.

Reaction sequence 1 (genes listed for only part of it):
(1) Glycine + NAD+ => ADP-5-ethyl-4-methylthiazole-2-carboxylate. Reaction R12026.
(2) ADP-5-ethyl-4-methylthiazole-2-carboxylate => 2-(2-Carboxy-4-methylthiazol-5-yl)ethyl phosphate. Reaction R10711.
(3) New starting compound: Aminoimidazole ribotide => 4-Amino-2-methyl-5-(phosphooxymethyl)pyrimidine. Aminoimidazole ribotide + S-Adenosyl-L-methionine <=> 4-Amino-2-methyl-5-(phosphooxymethyl)pyrimidine + 5'-Deoxyadenosine + L-Methionine + Formate + CO (R03472, EC 4.1.99.17). Catalysed by phosphomethylpyrimidine synthase: thiC (AB6B37_09940).
(4) 4-Amino-2-methyl-5-(phosphooxymethyl)pyrimidine => 4-Amino-5-hydroxymethyl-2-methylpyrimidine diphosphate. ATP + 4-Amino-2-methyl-5-(phosphooxymethyl)pyrimidine <=> ADP + 4-Amino-5-hydroxymethyl-2-methylpyrimidine diphosphate (R04509, EC 2.7.4.7). Catalysed by hydroxymethylpyrimidine/phosphomethylpyrimidine kinase: thiD (AB6B37_10090).
(5) 4-Amino-5-hydroxymethyl-2-methylpyrimidine diphosphate + 2-(2-Carboxy-4-methylthiazol-5-yl)ethyl phosphate => Thiamin monophosphate. Reaction R10712.
(6) Thiamin monophosphate => Thiamin diphosphate. ATP + Thiamin monophosphate <=> ADP + Thiamin diphosphate (R00617, EC 2.7.4.16). Catalysed by thiamine-monophosphate kinase: thiL (AB6B37_04060).

Further reactions:
- 4-Amino-5-hydroxymethyl-2-methylpyrimidine => 4-Amino-2-methyl-5-(phosphooxymethyl)pyrimidine. ATP + 4-Amino-5-hydroxymethyl-2-methylpyrimidine <=> ADP + 4-Amino-2-methyl-5-(phosphooxymethyl)pyrimidine (R03471, EC 2.7.1.49). Catalysed by hydroxymethylpyrimidine/phosphomethylpyrimidine kinase: thiD.
- D-Glyceraldehyde 3-phosphate + Pyruvate => 1-Deoxy-D-xylulose 5-phosphate. Pyruvate + D-Glyceraldehyde 3-phosphate <=> 1-Deoxy-D-xylulose 5-phosphate + CO2 (R05636, EC 2.2.1.7). Catalysed by 1-deoxy-D-xylulose-5-phosphate synthase: dxs (AB6B37_03370).

This pathway is Thiamine metabolism - Fretibacter rubidus.
KEGG pathway frb00730
Class: Metabolism > Metabolism of cofactors and vitamins
